L-isoleucine biosynthesis I (from threonine) in Minicystis rosea
Subsystem of Minicystis-rosea (paromita98/RECONSTRUCTION-OF-GENOME-SCALE-METABOLIC-MODEL), a genome-scale metabolic model of Minicystis rosea. It holds 12 reactions and 3 genes.

reaction | equation | compartment | EC | gene rule | PMID
rxn00165_c0: L-serine ammonia-lyase | L-Serine => Pyruvate + NH3 | cytosol | 4.3.1.17, 4.2.1.13 | - | -
rxn00003_c0: pyruvate:pyruvate acetaldehydetransferase (decarboxylating) | 2 Pyruvate + H+ => CO2 + ALCTT | cytosol | 2.2.1.6, 4.1.3.18 | NZ_CP016211_1_3963416_3965014 or NZ_CP016211_1_9022750_9021158 | -
rxn02185_c0: 2-Acetolactate pyruvate-lyase (carboxylating) | ALCTT + TPP <=> Pyruvate + 2-Hydroxyethyl-ThPP | cytosol | 2.2.1.6, 4.1.3.18 | NZ_CP016211_1_3963416_3965014 or NZ_CP016211_1_9022750_9021158 | -
rxn00011_c0: pyruvate:thiamin diphosphate acetaldehydetransferase (decarboxylating) | Pyruvate + H+ + TPP => CO2 + 2-Hydroxyethyl-ThPP | cytosol | 2.2.1.6, 4.1.3.18 | NZ_CP016211_1_260773_261744 and (NZ_CP016211_1_3963416_3965014 or NZ_CP016211_1_9022750_9021158) | -
rxn03194_c0: (S)-2-Aceto-2-hydroxybutanoate pyruvate-lyase (carboxylating) | 2-Hydroxyethyl-ThPP + 2-Oxobutyrate <=> TPP + 2-Aceto-2-hydroxybutanoate | cytosol | 2.2.1.6, 4.1.3.18 | NZ_CP016211_1_3963416_3965014 or NZ_CP016211_1_9022750_9021158 | -
rxn15491_c0: (S)-2-Acetolactate pyruvate-lyase (carboxylating) | TPP + (2S)-2-hydroxy-2-methyl-3-oxobutanoate <=> Pyruvate + 2-Hydroxyethyl-ThPP | cytosol | 2.2.1.6, 4.1.3.18 | NZ_CP016211_1_3963416_3965014 or NZ_CP016211_1_9022750_9021158 | -
rxn08043_c0: pyruvate:2-oxobutanoate acetaldehydetransferase (decarboxylating) | Pyruvate + H+ + 2-Oxobutyrate => CO2 + 2-Aceto-2-hydroxybutanoate | cytosol | 2.2.1.6, 4.1.3.18 | NZ_CP016211_1_3963416_3965014 or NZ_CP016211_1_9022750_9021158 | -
rxn15021_c0: pyruvate:pyruvate acetaldehydetransferase (decarboxylating) | 2 Pyruvate + H+ => CO2 + (2S)-2-hydroxy-2-methyl-3-oxobutanoate | cytosol | 2.2.1.6, 4.1.3.18 | NZ_CP016211_1_3963416_3965014 or NZ_CP016211_1_9022750_9021158 | -
rxn00737_c0: L-threonine ammonia-lyase (2-oxobutanoate-forming) | L-Threonine => NH3 + 2-Oxobutyrate | cytosol | 4.3.1.19, 4.2.1.16 | - | -
rxn00806_c0: L-Leucine:2-oxoglutarate aminotransferase | 2-Oxoglutarate + L-Leucine <=> L-Glutamate + 4MOP | cytosol | 2.6.1.42 | - | -
rxn00903_c0: L-Valine:2-oxoglutarate aminotransferase | 2-Oxoglutarate + L-Valine <=> L-Glutamate + 3-Methyl-2-oxobutanoate | cytosol | 2.6.1.42 | - | -
rxn01575_c0: L-Isoleucine:2-oxoglutarate aminotransferase | 2-Oxoglutarate + L-Isoleucine <=> L-Glutamate + 3MOP | cytosol | 2.6.1.42 | - | -